A KEGG organism pathway
Organism: Rhodococcus aetherivorans (Prokaryotes > Bacteria > Actinomycetota > Rhodococcus)
Projected from a reference pathway through KEGG orthologs, so not all of it need apply to this organism.

[Genes]
- AAT18_19935: heat shock protein 90 [K04079]
- AAT18_12595: antigen [K13993]
- AAT18_13950: antigen [K13993]

Name of this pathway: Protein processing in endoplasmic reticulum - Rhodococcus aetherivorans
KEGG pathway rav04141
Class: Genetic Information Processing > Folding, sorting and degradation
